Organism: Cohnella endophytica. Proteins placed by automatic annotation (unreviewed entries).

Sub-pathway: 2-amino-4-hydroxy-6-hydroxymethyl-7,8-dihydropteridine diphosphate from 7,8-dihydroneopterin triphosphate
Step 3 of 4: dihydroneopterin aldolase (EC 4.1.2.25). Genes: folB (D7Z26_25390, A0A494X3X5)
  7,8-dihydroneopterin = 6-hydroxymethyl-7,8-dihydropterin + glycolaldehyde [RHEA:10540]
Step 4 of 4: 2-amino-4-hydroxy-6-hydroxymethyldihydropteridine diphosphokinase (EC 2.7.6.3). Genes: folK (D7Z26_25385, A0A494XB85)
  6-hydroxymethyl-7,8-dihydropterin + ATP = (7,8-dihydropterin-6-yl)methyl diphosphate + AMP + H(+) [RHEA:11412]

Sub-pathway: 7,8-dihydrofolate from 2-amino-4-hydroxy-6-hydroxymethyl-7,8-dihydropteridine diphosphate and 4-aminobenzoate
Step 1 of 2: dihydropteroate synthase (EC 2.5.1.15). Genes: folP (D7Z26_25395, A0A494XAC7)
  (7,8-dihydropterin-6-yl)methyl diphosphate + 4-aminobenzoate = 7,8-dihydropteroate + diphosphate [RHEA:19949]

Sub-pathway: 5,6,7,8-tetrahydrofolate from 7,8-dihydrofolate
Step 1 of 1: dihydrofolate reductase (EC 1.5.1.3). Genes: D7Z26_02595 (A0A494Y2C0)
  (6S)-5,6,7,8-tetrahydrofolate + NADP(+) = 7,8-dihydrofolate + NADPH + H(+) [RHEA:15009]

Pathway: tetrahydrofolate biosynthesis (cofactor biosynthesis) in Cohnella endophytica.
